Organism: Zea mays
Source: MapMan bin assignment (PLAZA 5.0)

Genes assigned to this bin (2):
- opr8 (12-oxophytodienoate reductase8)
- opr7 (12-oxophytodienoate reductase7)

MapMan bin: Phytohormone action > jasmonic acid > biosynthesis > oxophytodienoate reductase (OPR3)
Identifier: 11.7.1.6
Parent bin: Phytohormone action > jasmonic acid > biosynthesis
